Multi-process regulation > G-protein-dependent signalling > heterotrimeric G-protein complex > canonical component alpha (GPA)
Avicennia marina, MapMan bin assignment (PLAZA 5.0)

Identifier: 27.9.2.1
Parent bin: Multi-process regulation > G-protein-dependent signalling > heterotrimeric G-protein complex

Genes assigned to this bin (2):
- MSTRG.11629
- MSTRG.25993
